Cell wall organisation > cell wall proteins > hydroxyproline-rich glycoprotein activities > extensin activities > extensin glycosylation > extensin beta-1,2-arabinosyltransferase
Triticum dicoccoides, MapMan bin assignment (PLAZA 5.0)

Identifier: 21.4.1.3.3.2
Parent bin: Cell wall organisation > cell wall proteins > hydroxyproline-rich glycoprotein activities > extensin activities > extensin glycosylation

Genes assigned to this bin (2):
- LOC119363163 (arabinosyltransferase RRA3-like)
- LOC119354026 (arabinosyltransferase RRA2-like)
